MapMan bin: Coenzyme metabolism > iron-sulfur cluster assembly machinery > plastidial SUF system > transfer phase > scaffold protein (NFU1/2/3)
Species: Zea mays
Database: MapMan bin assignment (MapMan store resource 537)
Identifier: 7.11.1.2.2
Parent bin: Coenzyme metabolism > iron-sulfur cluster assembly machinery > plastidial SUF system > transfer phase

Genes assigned to this bin (3):
- LOC100282521 (NFU3)
- LOC100284426 (uncharacterized LOC100284426)
- LOC100286236 (uncharacterized LOC100286236)
